KCTD2
Organism: Homo sapiens
Evidence: text mining, prediction, high-throughput screens or automatic expansion of pathway diagrams; not curated as such by hand
Identifier: Q14681
Protein name: BTB/POZ domain-containing protein KCTD2

Text-mined or predicted regulation:
Transcription factors without a cited paper, each regulates transcription of KCTD2: ARID2, BRF2, CEBPZ, CREB1, E2F1, FOXP2, IRF2, KLF5, MXI1, NFE2L2, NFYA, NFYB, RFX5, SOX9, SP2, SREBF1, SREBF2, TBP, TFDP1, USF1, ZHX1 [ReMap, DoRothEA confidence D]; CEBPA, CTCF, EGR1, FOS, GATA3, SOX2, STAT1, TFAP2C [PAZAR, DoRothEA confidence D]; EP300 [ENCODE-proximal]; ETS1 [PAZAR, ReMap, DoRothEA confidence B]; KLF1 [JASPAR, ReMap, DoRothEA confidence C]; MAZ, NRF1 [ARACNe-GTEx, ReMap, DoRothEA confidence C]